Organism: Anthoceros agrestis
Source: MapMan bin assignment (PLAZA 5.0)

Component (1):
AagrBONN_evm.TU.Sc2ySwM_362.2111

MapMan bin: RNA processing > RNA 5'-end capping > CBP80-CBP20 mRNA Cap-Binding complex (CBC)
Identifier: 16.1.3
Parent bin: RNA processing > RNA 5'-end capping
Child terms with annotated genes: RNA processing > RNA 5'-end capping > CBP80-CBP20 mRNA Cap-Binding complex (CBC) > component CBP20 (1)
